XMP biosynthesis via de novo pathway in Callosobruchus maculatus

Class: Purine metabolism. Proteins placed by automatic annotation (unreviewed entries).

Sub-pathway: XMP from IMP
Step 1 of 1: IMP dehydrogenase (EC 1.1.1.205). Genes: CALMAC_LOCUS18743 (A0A653DM30)
  IMP + NAD(+) + H2O = XMP + NADH + H(+) [RHEA:11708]
